Dioxin degradation - Dietzia psychralcaliphila
KEGG pathway dpc00621
Organism: Dietzia psychralcaliphila (Prokaryotes > Bacteria > Actinomycetota > Dietzia)
Derived from the reference map by orthology, which does not show that the pathway is active here.
Class: Metabolism > Xenobiotics biodegradation and metabolism

Reactions:
- 2-Hydroxy-2,4-pentadienoate => 4-Hydroxy-2-oxopentanoate. 2-Hydroxy-2,4-pentadienoate + H2O <=> 4-Hydroxy-2-oxopentanoate (R02601, EC 4.2.1.80). Catalysed by 2-keto-4-pentenoate hydratase: A6048_03080.
- 4-Hydroxy-2-oxopentanoate => Pyruvate + Acetaldehyde. Acetaldehyde + Pyruvate <=> 4-Hydroxy-2-oxopentanoate (R00750, EC 4.1.3.39). Catalysed by 4-hydroxy 2-oxovalerate aldolase: A6048_03100.
- Acetaldehyde => Acetyl-CoA. Acetaldehyde + CoA + NAD+ <=> Acetyl-CoA + NADH + H+ (R00228, EC 1.2.1.10). Catalysed by acetaldehyde dehydrogenase: A6048_03095.
- 2-Hydroxymuconate <=> gamma-Oxalocrotonate (R03966, EC 5.3.2.6). Catalysed by 4-oxalocrotonate tautomerase: A6048_06860.
